L-serine biosynthesis in Rhodovulum marinum

Class: Amino-acid biosynthesis. Proteins placed by automatic annotation (unreviewed entries).

Sub-pathway: L-serine from 3-phospho-D-glycerate
Step 1 of 3: phosphoglycerate dehydrogenase (EC 1.1.1.95); 2-oxoglutarate reductase (EC 1.1.1.399). Genes: EV662_11067 (A0A4R2PUN6)
  (2R)-3-phosphoglycerate + NAD(+) = 3-phosphooxypyruvate + NADH + H(+) [RHEA:12641]
  (R)-2-hydroxyglutarate + NAD(+) = 2-oxoglutarate + NADH + H(+) [RHEA:49612]
Step 2 of 3: phosphoserine transaminase (EC 2.6.1.52). Genes: EV662_11066 (A0A4R2PZT3)
  O-phospho-L-serine + 2-oxoglutarate = 3-phosphooxypyruvate + L-glutamate [RHEA:14329]
Step 3 of 3: phosphoserine phosphatase (EC 3.1.3.3). Genes: EV662_11063 (A0A4R2PUZ2)
  O-phospho-L-serine + H2O = L-serine + phosphate [RHEA:21208]
  O-phospho-D-serine + H2O = D-serine + phosphate [RHEA:24873]
